NLGN1
Organism: Gallus gallus

Receptors in cell-cell communication lists:
- NRXN1 (Neurexin-1 (Fragment)): listed by ConnectomeDB2025; inferred from the human pair; PMID 14522992, 16242404, 8576240, 7736595
- NRXN3 (Neurexin-3-beta): listed by ConnectomeDB2025; inferred from the human pair; PMID 8576240